N(7)-methylguanine-tRNA biosynthesis in Sphingobium amiense

Class: tRNA modification. Proteins placed by automatic annotation (unreviewed entries).

Member: tRNA (guanine(46)-N(7))-methyltransferase (EC 2.1.1.33). Genes: trmB (SAMIE_1003030, A0A494W8U4)
  guanosine(46) in tRNA + S-adenosyl-L-methionine = N(7)-methylguanosine(46) in tRNA + S-adenosyl-L-homocysteine [RHEA:42708]
